Organism: Spirodela polyrhiza
Source: MapMan bin assignment (PLAZA 5.0)

Genes assigned to this bin (2):
- Spipo17G0019400
- Spipo1G0092900

MapMan bin: Multi-process regulation > SnRK1-kinase regulatory system > SnRK1 protein kinase complex > catalytic subunit alpha
Identifier: 27.3.1.1
Parent bin: Multi-process regulation > SnRK1-kinase regulatory system > SnRK1 protein kinase complex
